Regulon: 28644.t000031 targets
Species: Ricinus communis
Database: PlantRegMap
Method: promoter motif matches that lie in conserved elements or pass the FunTFBS conservation filter

Targets with a functional binding site (FunTFBS) (7):
29693.t000051, 30190.t000415, 30074.t000088, 30076.t000114, 29758.t000019, 29929.t000156, 28153.t000006

Targets with a motif in a conserved element (45):
27637.t000011, 27964.t000011, 28152.t000037, 28162.t000008, 28176.t000009, 28392.t000006, 28470.t000001, 28470.t000005, 28842.t000027, 29439.t000008, 29439.t000009, 29576.t000004, 29576.t000007, 29623.t000005, 29676.t000075, 29701.t000020, 29726.t000031, 29739.t000211, 29751.t000029, 29751.t000097, 29801.t000102, 29842.t000192, 29848.t000132, 29883.t000021, 29889.t000116,
29900.t000019, 29908.t000076, 29950.t000055, 30004.t000009, 30025.t000002, 30066.t000045, 30075.t000059, 30078.t000141, 30115.t000048, 30116.t000015, 30128.t000063, 30146.t000066, 30147.t000041, 30156.t000010, 30168.t000001, 30170.t000496, 30170.t000568, 30174.t000159, 30180.t000023, 31177.t000002
